Organism: Methylobacterium currus. Proteins placed by automatic annotation (unreviewed entries).

Sub-pathway: XMP from xanthine
Step 1 of 1: xanthine phosphoribosyltransferase (EC 2.4.2.22); hypoxanthine phosphoribosyltransferase (EC 2.4.2.8). Genes: gpt (DA075_22735, A0A2R4WP85)
  XMP + diphosphate = xanthine + 5-phospho-alpha-D-ribose 1-diphosphate [RHEA:10800]
  IMP + diphosphate = hypoxanthine + 5-phospho-alpha-D-ribose 1-diphosphate [RHEA:17973]
  GMP + diphosphate = guanine + 5-phospho-alpha-D-ribose 1-diphosphate [RHEA:25424]

Pathway: XMP biosynthesis via salvage pathway (purine metabolism) in Methylobacterium currus.
